Heparin biosynthesis in Orchesella cincta

Class: Glycan metabolism. Proteins placed by automatic annotation (unreviewed entries).

Member: heparosan-N-sulfate-glucuronate 5-epimerase (EC 5.1.3.17). Genes: Ocin01_09172 (A0A1D2MXS0)
  [heparosan-N-sulfate](n) = [heparan-N-sulfate](n) [RHEA:20197]
Other members. Genes: Ocin01_13747 (A0A1D2MJF5)
